unsaturated, even numbered fatty acid beta-oxidation in Saccharina japonica
Subsystem of sjapgem S.japonica carotenoid curated, a genome-scale metabolic model of Saccharina japonica. It holds 4 reactions and 9 genes.

- a (3R)-3-hydroxyacyl-CoA <-> a (2E)-alkan-2-enoyl-CoA + H2O in the cytosol. D-specific enoyl-CoA hydratase, encoded by (SJ04769) or (SJ03584).
- a (2E)-alkan-2-enoyl-CoA + H2O -> a (3S)-3-hydroxyacyl-CoA in the cytosol. enoyl-CoA hydratase, encoded by (SJ21390) or (SJ10275) or (SJ07211) or (SJ03913) or (SJ14591) or (SJ03584).
- a (3E)-alkan-3-enoyl-CoA <-> a (2E)-alkan-2-enoyl-CoA in the cytosol. Peroxisomal 3,2-trans-enoyl-CoA isomerase, encoded by (SJ11169) or (SJ07211).
- a 2-trans-4-cis-dienoyl-CoA + NADPH -> NADP+ + a (3E)-alkan-3-enoyl-CoA + H+ in the cytosol. 2,4-dienoyl-CoA reductase, encoded by SJ18892.